Gluconeogenesis in Micromonospora taraxaci

Class: Carbohydrate biosynthesis. Proteins placed by automatic annotation (unreviewed entries).

Member: phosphoenolpyruvate carboxykinase (GTP) (EC 4.1.1.32). Genes: pckG (FHU34_12547, A0A561VEQ1)
  oxaloacetate + GTP = phosphoenolpyruvate + GDP + CO2 [RHEA:10388]
Member: fructose-bisphosphatase (EC 3.1.3.11). Genes: FHU34_12563 (A0A561VER3)
  beta-D-fructose 1,6-bisphosphate + H2O = beta-D-fructose 6-phosphate + phosphate [RHEA:11064]
Member: triose-phosphate isomerase (EC 5.3.1.1). Genes: tpiA (FHU34_112205, A0A561VZ20)
  D-glyceraldehyde 3-phosphate = dihydroxyacetone phosphate [RHEA:18585]
